# Protein export - Paeniglutamicibacter sp. Y32M11
KEGG pathway paey03060
Organism: Paeniglutamicibacter sp. Y32M11 (Prokaryotes > Bacteria > Actinomycetota > Paeniglutamicibacter)
Genes are placed on KEGG's reference pathway by orthology. The organism may not use every step.
Class: Genetic Information Processing > Folding, sorting and degradation

The protein export is the active transport of proteins from the cytoplasm to the exterior of the cell, or to the periplasmic compartment in Gram-negative bacteria. The sec dependent pathway is the general protein export system that transports newly synthesized proteins into or across the cell membrane. The translocation channel is formed from a conserved trimeric membrane protein complex, called the Sec61/SecY complex. The twin-arginine translocation (Tat) pathway is another protein transport system that transports folded proteins in bacteria, archaea, and chloroplasts. Many Tat systems comprise three functionally different membrane proteins, TatA, TatB, and TatC, but TatA and TatE seem to have overlapping functions, with TatA having by far the more important role.

Genes:
secY (KUF55_12240): preprotein translocase subunit SecY [K03076]
secE (KUF55_12425): preprotein translocase subunit SecE [K03073]
secG (KUF55_07540): preprotein translocase subunit SecG [K03075]
secF (KUF55_08300): protein translocase subunit SecF [K03074]
yajC (KUF55_08290): preprotein translocase subunit YajC [K03210]
yidC (KUF55_18590): membrane protein insertase YidC [K03217]
secA (KUF55_06490): preprotein translocase subunit SecA [K03070; EC 7.4.2.8]
ffh (KUF55_10265): signal recognition particle protein [K03106; EC 3.6.5.4]
ffs (KUF55_01350): signal recognition particle sRNA small type [K01983]
ftsY (KUF55_10320): signal recognition particle-docking protein FtsY [K03110]
tatA (KUF55_09475): Sec-independent protein translocase subunit TatA [K03116]
KUF55_11760: Sec-independent protein translocase TatB [K03117]
tatC (KUF55_09470): twin-arginine translocase subunit TatC [K03118]
lepB (KUF55_10065): signal peptidase I [K03100; EC 3.4.21.89]
lepB (KUF55_10080): signal peptidase I [K03100; EC 3.4.21.89]
lepB (KUF55_14360): signal peptidase I [K03100; EC 3.4.21.89]
lspA (KUF55_06640): signal peptidase II [K03101; EC 3.4.23.36]
KUF55_01155: signal peptidase I [K13280; EC 3.4.21.89]
KUF55_16095: signal peptidase I [K13280; EC 3.4.21.89]
KUF55_16110: hypothetical protein [K13280; EC 3.4.21.89]
